Integrated stress response (ISR) signaling pathway - Mariniflexile rhizosphaerae
KEGG pathway marf04156
Organism: Mariniflexile rhizosphaerae (Prokaryotes > Bacteria > Bacteroidota > Mariniflexile)
Genes are placed on KEGG's reference pathway by orthology. The organism may not use every step.
Class: Cellular Processes > Cell growth and death

Genes:
* CJ739_2734: Chaperone protein HtpG [K04079]
* CJ739_1591: tRNA-Met [K14230]
* CJ739_2214: tRNA-Met [K14230]
* CJ739_3925: tRNA-Met [K14230]
* CJ739_3640: Chaperone protein DnaK [K04043]
* CJ739_2195: 60 kDa chaperonin [K04077; EC 5.6.1.7]
